Organism: Mycetocola miduiensis. Proteins placed by automatic annotation (unreviewed entries).

Sub-pathway: CoA from (R)-pantothenate
Step 1 of 5: pantothenate kinase (EC 2.7.1.33). Genes: coaA (SAMN05216219_2726, A0A1I5D4K9)
  (R)-pantothenate + ATP = (R)-4'-phosphopantothenate + ADP + H(+) [RHEA:16373]
Step 3 of 5: phosphopantothenoylcysteine decarboxylase (EC 4.1.1.36); phosphopantothenate--cysteine ligase (CTP) (EC 6.3.2.5). Genes: coaBC (SAMN05216219_2971, A0A1I5DM02)
  N-[(R)-4-phosphopantothenoyl]-L-cysteine + H(+) = (R)-4'-phosphopantetheine + CO2 [RHEA:16793]
  (R)-4'-phosphopantothenate + L-cysteine + CTP = N-[(R)-4-phosphopantothenoyl]-L-cysteine + CMP + diphosphate + H(+) [RHEA:19397]
Step 4 of 5: pantetheine-phosphate adenylyltransferase (EC 2.7.7.3). Genes: coaD (SAMN05216219_0973, A0A1I4ZPN4)
  (R)-4'-phosphopantetheine + ATP + H(+) = 3'-dephospho-CoA + diphosphate [RHEA:19801]
Step 5 of 5: dephospho-CoA kinase (EC 2.7.1.24). Genes: coaE (SAMN05216219_3014, A0A1I5DNY9)
  3'-dephospho-CoA + ATP = ADP + CoA + H(+) [RHEA:18245]

Pathway: coenzyme A biosynthesis (cofactor biosynthesis) in Mycetocola miduiensis.
